Organism: Thermochromatium tepidum ATCC 43061. Proteins placed by automatic annotation (unreviewed entries).

Sub-pathway: acetyl-CoA from acetate
Step 1 of 2: acetate kinase (EC 2.7.2.1). Genes: ackA (E6P07_01125, A0A6I6E8R0)
  acetate + ATP = acetyl phosphate + ADP [RHEA:11352]
Step 2 of 2: phosphate acetyltransferase (EC 2.3.1.8). Genes: E6P07_01120 (A0A6I6DY76)
  acetyl-CoA + phosphate = acetyl phosphate + CoA [RHEA:19521]

Pathway: acetyl-CoA biosynthesis (metabolic intermediate biosynthesis) in Thermochromatium tepidum ATCC 43061.
